Various types of N-glycan biosynthesis - Astur gentilis (Northern goshawk)
KEGG pathway agen00513
Organism: Astur gentilis (Northern goshawk) (Eukaryotes > Animals > Birds > Accipitriformes)
The steps and any description are KEGG's general ones. This genome's genes are matched to them by orthology.
Only part of this genome's gene assignments is listed here.
Class: Metabolism > Glycan biosynthesis and metabolism

[Reactions]
* (Glc)3 (GlcNAc)2 (Man)9 (PP-Dol)1 + Protein asparagine => Dolichyl diphosphate + (Glc)3 (GlcNAc)2 (Man)9 (Asn)1. Protein asparagine + G00008 <=> Dolichyl diphosphate + G00009 (R05976, EC 2.4.99.18). Catalysed by dolichyl-diphosphooligosaccharide---protein glycosyltransferase subunit 4: OST4 (126046257); dolichyl-diphosphooligosaccharide---protein glycosyltransferase: STT3A (126038520), STT3B (126045578); dolichyl-diphosphooligosaccharide---protein glycosyltransferase subunit 1 (ribophorin I): RPN1 (126049634); dolichyl-diphosphooligosaccharide---protein glycosyltransferase subunit 2 (ribophorin II): RPN2 (126045499); dolichyl-diphosphooligosaccharide---protein glycosyltransferase subunit DAD1/OST2: DAD1 (126038795); dolichyl-diphosphooligosaccharide---protein glycosyltransferase subunit DDOST/WBP1: DDOST (126042552); dolichyl-diphosphooligosaccharide---protein glycosyltransferase subunit MAGT1/TUSC3: TUSC3 (126033883), MAGT1 (126050147); oligosaccharyltransferase complex subunit OSTC: OSTC (126044965); transmembrane protein 258: TMEM258 (126047150); dolichyl-diphosphooligosaccharide--protein glycosyltransferase subunit KCP2: KRTCAP2 (126041077).
* (GlcNAc)2 (Man)9 (Asn)1 => (GlcNAc)2 (Man)8 (Asn)1. H2O + G00011 <=> D-Mannose + G10694 (R06722, EC 3.2.1.209). Catalysed by endoplasmic reticulum Man9GlcNAc2 1,2-alpha-mannosidase: MAN1B1 (126052501).
* (GlcNAc)2 (Man)8 (Asn)1 => (GlcNAc)2 (Man)5 (Asn)1. G10694 + 3 H2O <=> G00012 + 3 D-Mannose (R12479, EC 3.2.1.113). Catalysed by mannosyl-oligosaccharide alpha-1,2-mannosidase: MAN1A1 (126046027), MAN1C1 (126047359), MAN1A2 (126049007).
* (GlcNAc)2 (Man)5 (Asn)1 => (GlcNAc)3 (Man)5 (Asn)1. UDP-N-acetyl-D-glucosamine + G00012 <=> UDP + G00013 (R05983, EC 2.4.1.101). Catalysed by alpha-1,3-mannosyl-glycoprotein beta-1,2-N-acetylglucosaminyltransferase: MGAT1 (126034937).
* (GlcNAc)3 (Man)5 (Asn)1 => (GlcNAc)3 (Man)3 (Asn)1. G00013 + 2 H2O <=> G00014 + 2 alpha-D-Mannose (R05984, EC 3.2.1.114). Catalysed by alpha-mannosidase II: MAN2A1 (126036159), MAN2A2 (126044133).
* (GlcNAc)3 (Man)3 (Asn)1 => (GlcNAc)4 (Man)3 (Asn)1. UDP-N-acetyl-D-glucosamine + G00014 <=> UDP + G00015 (R05985, EC 2.4.1.143). Catalysed by alpha-1,6-mannosyl-glycoprotein beta-1,2-N-acetylglucosaminyltransferase: MGAT2 (126050615).
* (GlcNAc)4 (Man)3 (Asn)1 => Core fucose. GDP-L-fucose + G00015 <=> GDP + Core fucose (R05988, EC 2.4.1.68). Catalysed by glycoprotein 6-alpha-L-fucosyltransferase: FUT8 (126049371).
* Core fucose => (Gal)2 (GlcNAc)4 (LFuc)1 (Man)3 (Asn)1. 2 UDP-D-galactose + Core fucose <=> 2 UDP + G00017 (R05989, EC 2.4.1.38). Catalysed by beta-1,4-galactosyltransferase 1: B4GALT1 (126036022); beta-1,4-galactosyltransferase 2: B4GALT2 (126042125); beta-1,4-galactosyltransferase 3: B4GALT3 (126040781), 126048935.
* (GlcNAc)3 (Man)3 (Asn)1 => (GlcNAc)3 (LFuc)1 (Man)3 (Asn)1. GDP-L-fucose + G00014 <=> GDP + G10770 (R09319, EC 2.4.1.68). Catalysed by glycoprotein 6-alpha-L-fucosyltransferase: FUT8.
* (Gal)1 (GlcNAc)3 (LFuc)1 (Man)3 (Asn)1 => (Gal)1 (GlcNAc)2 (LFuc)1 (Man)3 (Asn)1. G13057 + H2O <=> N-Acetyl-D-glucosamine + G13058 (R09323, EC 3.2.1.52). Catalysed by hexosaminidase: 126034233, HEXD (126043814).
* UDP-N-acetyl-D-glucosamine + N-Acetyl-D-glucosaminyldiphosphodolichol <=> UDP + N,N'-Chitobiosyldiphosphodolichol (R05970, EC 2.4.1.141). Catalysed by beta-1,4-N-acetylglucosaminyltransferase: ALG13 (126050354); beta-1,4-N-acetylglucosaminyltransferase: ALG14 (126041535).
* GDP-D-mannose + N,N'-Chitobiosyldiphosphodolichol <=> GDP + G00003 (R05972, EC 2.4.1.142). Catalysed by beta-1,4-mannosyltransferase: ALG1 (126034298).
* GDP-D-mannose + G00003 <=> GDP + G00004 (R05973, EC 2.4.1.132). Catalysed by alpha-1,3/alpha-1,6-mannosyltransferase: ALG2 (126051345).
* UDP-N-acetyl-D-glucosamine + G00015 <=> UDP + G00020 (R05987, EC 2.4.1.145). Catalysed by alpha-1,3-mannosylglycoprotein beta-1,4-N-acetylglucosaminyltransferase A/B: MGAT4D (126044667), MGAT4B (126050928), MGAT4A (126052996).
* G00005 + GDP-D-mannose <=> G10526 + GDP (R06127, EC 2.4.1.131). Catalysed by alpha-1,2-mannosyltransferase: ALG11 (126045126).
* G10526 + GDP-D-mannose <=> G00006 + GDP (R06128, EC 2.4.1.131). Catalysed by alpha-1,2-mannosyltransferase: ALG11.
* GDP-D-mannose + G00004 <=> GDP + G00005 (R06238, EC 2.4.1.257). Catalysed by alpha-1,3/alpha-1,6-mannosyltransferase: ALG2.
* Dolichyl phosphate D-mannose + G00006 <=> Dolichyl phosphate + G10595 (R06258, EC 2.4.1.258). Catalysed by alpha-1,3-mannosyltransferase: ALG3 (126039796).
* Dolichyl phosphate D-mannose + G10596 <=> Dolichyl phosphate + G10597 (R06260, EC 2.4.1.260). Catalysed by alpha-1,6-mannosyltransferase: ALG12 (126044318).
* Dolichyl phosphate D-mannose + G10597 <=> Dolichyl phosphate + G00007 (R06261, EC 2.4.1.261). Catalysed by alpha-1,2-mannosyltransferase: ALG9 (126038272).

[Interactions and regulation (reference wiring, genes placed by orthology)]
* MAN1B1 is linked to MAN1A1/MAN1C1/MAN1A2 (relation type not given).
* MAN1A1/MAN1C1/MAN1A2 is linked to MGAT1 (relation type not given).
* MGAT1 is linked to MAN2A1/MAN2A2 (relation type not given).
* MAN2A1/MAN2A2 is linked to MGAT2 (relation type not given).

[Other genes on the map]
* ST3GAL3 (126041789): CMP-N-acetylneuraminate-beta-1,4-galactoside alpha-2,3-sialyltransferase isoform X1 [K00781; EC 2.4.3.6]
* B4GALNT3 (126048108): beta-1,4-N-acetylgalactosaminyltransferase 3 [K09656; EC 2.4.1.244]
* B4GALNT4 (126047330): N-acetyl-beta-glucosaminyl-glycoprotein 4-beta-N-acetylgalactosaminyltransferase 1 isoform X1 [K09657; EC 2.4.1.244]
* CHST8 (126041344): carbohydrate 4-sulfotransferase 8 [K09672; EC 2.8.2.-]
* CHST9 (126050471): carbohydrate 4-sulfotransferase 9 [K09673; EC 2.8.2.-]
* HEXB (126035772): beta-hexosaminidase subunit beta [K12373; EC 3.2.1.52]
* HEXA (126043846): beta-hexosaminidase subunit alpha isoform X1 [K12373; EC 3.2.1.52]
* MGAT4C (126034580): alpha-1,3-mannosyl-glycoprotein 4-beta-N-acetylglucosaminyltransferase C [K13748; EC 2.4.1.201, 2.4.1.145]
* 126051914: alpha-1,6-mannosyl-glycoprotein 4-beta-N-acetylglucosaminyltransferase-like isoform X1 [K13748; EC 2.4.1.201, 2.4.1.145]

[Modules complete in this genome]
* N-glycosylation by oligosaccharyltransferase (M00072)
